EMBL GEMs Dichelobacter nodosus VCS1703A: Cell Envelope Biosynthesis
Organism: Dichelobacter nodosus VCS1703A
117 reactions and 26 genes.
The model file names no subsystems; reactions are grouped by the subsystem or pathway that their identifiers have in BiGG, VMH, KEGG or MetaCyc, so a group may be only a fragment of its pathway.

1. 3-oxoacyl-[acyl-carrier-protein] reductase (n-C4:0) (3OAR40), EC 1.1.1.100
   Acetoacetyl-ACP + H+ + Nicotinamide adenine dinucleotide phosphate - reduced ⇌ (3R)-3-Hydroxyacyl-[acyl-carrier protein] + Nicotinamide adenine dinucleotide phosphate  (cytosol)
   Genes: fabG [WP_012030865_1] or fabG [WP_012031512_1]

2. 3-hydroxyacyl-[acyl-carrier-protein] dehydratase (n-C4:0) (3HAD40), EC 4.2.1.58
   (3R)-3-Hydroxyacyl-[acyl-carrier protein] → But-2-enoyl-[acyl-carrier protein] + H2O  (cytosol)
   Genes: fabA [WP_012030658_1] or fabZ [WP_012031017_1]

3. Enoyl-[acyl-carrier-protein] reductase (NADH) (n-C4:0) (EAR40x), EC 2.3.1.-
   But-2-enoyl-[acyl-carrier protein] + H+ + Nicotinamide adenine dinucleotide - reduced → Butyryl-ACP (n-C4:0ACP) + Nicotinamide adenine dinucleotide  (cytosol)
   Genes: DNO_RS00340 [WP_011927826_1]

4. 3-oxoacyl-[acyl-carrier-protein] synthase (n-C6:0) (3OAS60), EC 2.3.1.86
   Butyryl-ACP (n-C4:0ACP) + H+ + Malonyl-[acyl-carrier protein] → 3-Oxohexanoyl-[acyl-carrier protein] + Acyl carrier protein + CO2  (cytosol)
   Genes: fabB [WP_012030659_1] or DNO_RS05955 [WP_012031510_1] or fabF [WP_012031514_1]

5. 3-oxoacyl-[acyl-carrier-protein] reductase (n-C6:0) (3OAR60), EC 2.3.1.86
   3-Oxohexanoyl-[acyl-carrier protein] + H+ + Nicotinamide adenine dinucleotide phosphate - reduced ⇌ (R)-3-Hydroxyhexanoyl-[acyl-carrier protein] + Nicotinamide adenine dinucleotide phosphate  (cytosol)
   Genes: fabG [WP_012030865_1] or fabG [WP_012031512_1]

6. 3-hydroxyacyl-[acyl-carrier-protein] dehydratase (n-C6:0) (3HAD60), EC 4.2.1.59
   (R)-3-Hydroxyhexanoyl-[acyl-carrier protein] → H2O + Trans-Hex-2-enoyl-[acyl-carrier protein]  (cytosol)
   Genes: fabA [WP_012030658_1] or fabZ [WP_012031017_1]

7. Enoyl-[acyl-carrier-protein] reductase (NADH) (n-C6:0) (EAR60x), EC 2.3.1.-
   H+ + Nicotinamide adenine dinucleotide - reduced + Trans-Hex-2-enoyl-[acyl-carrier protein] → Hexanoyl-ACP (n-C6:0ACP) + Nicotinamide adenine dinucleotide  (cytosol)
   Genes: DNO_RS00340 [WP_011927826_1]

8. 3-oxoacyl-[acyl-carrier-protein] synthase (n-C8:0) (3OAS80), EC 2.3.1.86
   H+ + Hexanoyl-ACP (n-C6:0ACP) + Malonyl-[acyl-carrier protein] → 3-Oxooctanoyl-[acyl-carrier protein] + Acyl carrier protein + CO2  (cytosol)
   Genes: fabB [WP_012030659_1] or DNO_RS05955 [WP_012031510_1] or fabF [WP_012031514_1]

9. 3-oxoacyl-[acyl-carrier-protein] reductase (n-C8:0) (3OAR80), EC 2.3.1.86
   3-Oxooctanoyl-[acyl-carrier protein] + H+ + Nicotinamide adenine dinucleotide phosphate - reduced ⇌ (R)-3-Hydroxyoctanoyl-[acyl-carrier protein] + Nicotinamide adenine dinucleotide phosphate  (cytosol)
   Genes: fabG [WP_012030865_1] or fabG [WP_012031512_1]

10. 3-hydroxyacyl-[acyl-carrier-protein] dehydratase (n-C8:0) (3HAD80), EC 4.2.1.59
   (R)-3-Hydroxyoctanoyl-[acyl-carrier protein] → H2O + Trans-Oct-2-enoyl-[acyl-carrier protein]  (cytosol)
   Genes: fabA [WP_012030658_1] or fabZ [WP_012031017_1]

11. Enoyl-[acyl-carrier-protein] reductase (NADH) (n-C8:0) (EAR80x), EC 2.3.1.-
   H+ + Nicotinamide adenine dinucleotide - reduced + Trans-Oct-2-enoyl-[acyl-carrier protein] → Nicotinamide adenine dinucleotide + Octanoyl-ACP (n-C8:0ACP)  (cytosol)
   Genes: DNO_RS00340 [WP_011927826_1]

12. 3-oxoacyl-[acyl-carrier-protein] synthase (n-C10:0) (3OAS100), EC 2.3.1.86
   H+ + Malonyl-[acyl-carrier protein] + Octanoyl-ACP (n-C8:0ACP) → 3-Oxodecanoyl-[acyl-carrier protein] + Acyl carrier protein + CO2  (cytosol)
   Genes: fabB [WP_012030659_1] or DNO_RS05955 [WP_012031510_1] or fabF [WP_012031514_1]

13. 3-oxoacyl-[acyl-carrier-protein] reductase (n-C10:0) (3OAR100), EC 2.3.1.86
   3-Oxodecanoyl-[acyl-carrier protein] + H+ + Nicotinamide adenine dinucleotide phosphate - reduced ⇌ (R)-3-Hydroxydecanoyl-[acyl-carrier protein] + Nicotinamide adenine dinucleotide phosphate  (cytosol)
   Genes: fabG [WP_012030865_1] or fabG [WP_012031512_1]

14. 3-hydroxyacyl-[acyl-carrier-protein] dehydratase (n-C10:0) (3HAD100), EC 4.2.1.59
   (R)-3-Hydroxydecanoyl-[acyl-carrier protein] → H2O + Trans-Dec-2-enoyl-[acyl-carrier protein]  (cytosol)
   Genes: fabA [WP_012030658_1] or fabZ [WP_012031017_1]

15. Enoyl-[acyl-carrier-protein] reductase (NADH) (n-C10:0) (EAR100x), EC 2.3.1.-
   H+ + Nicotinamide adenine dinucleotide - reduced + Trans-Dec-2-enoyl-[acyl-carrier protein] → Decanoyl-ACP (n-C10:0ACP) + Nicotinamide adenine dinucleotide  (cytosol)
   Genes: DNO_RS00340 [WP_011927826_1]

16. 3-oxoacyl-[acyl-carrier-protein] synthase (n-C12:0) (3OAS120), EC 2.3.1.86
   Decanoyl-ACP (n-C10:0ACP) + H+ + Malonyl-[acyl-carrier protein] → 3-Oxododecanoyl-[acyl-carrier protein] + Acyl carrier protein + CO2  (cytosol)
   Genes: fabB [WP_012030659_1] or DNO_RS05955 [WP_012031510_1] or fabF [WP_012031514_1]

17. 3-oxoacyl-[acyl-carrier-protein] reductase (n-C12:0) (3OAR120), EC 2.3.1.86
   3-Oxododecanoyl-[acyl-carrier protein] + H+ + Nicotinamide adenine dinucleotide phosphate - reduced ⇌ (R)-3-Hydroxydodecanoyl-[acyl-carrier protein] + Nicotinamide adenine dinucleotide phosphate  (cytosol)
   Genes: fabG [WP_012030865_1] or fabG [WP_012031512_1]

18. 3-hydroxyacyl-[acyl-carrier-protein] dehydratase (n-C12:0) (3HAD120), EC 4.2.1.59
   (R)-3-Hydroxydodecanoyl-[acyl-carrier protein] → H2O + Trans-Dodec-2-enoyl-[acyl-carrier protein]  (cytosol)
   Genes: fabA [WP_012030658_1] or fabZ [WP_012031017_1]

19. Enoyl-[acyl-carrier-protein] reductase (NADH) (n-C12:0) (EAR120x), EC 2.3.1.-
   H+ + Nicotinamide adenine dinucleotide - reduced + Trans-Dodec-2-enoyl-[acyl-carrier protein] → Dodecanoyl-ACP (n-C12:0ACP) + Nicotinamide adenine dinucleotide  (cytosol)
   Genes: DNO_RS00340 [WP_011927826_1]

20. 3-oxoacyl-[acyl-carrier-protein] synthase (n-C14:0) (3OAS140), EC 2.3.1.86
   Dodecanoyl-ACP (n-C12:0ACP) + H+ + Malonyl-[acyl-carrier protein] → 3-Oxotetradecanoyl-[acyl-carrier protein] + Acyl carrier protein + CO2  (cytosol)
   Genes: fabB [WP_012030659_1] or DNO_RS05955 [WP_012031510_1] or fabF [WP_012031514_1]

21. 3-oxoacyl-[acyl-carrier-protein] reductase (n-C14:0) (3OAR140), EC 2.3.1.86
   3-Oxotetradecanoyl-[acyl-carrier protein] + H+ + Nicotinamide adenine dinucleotide phosphate - reduced ⇌ (R)-3-Hydroxytetradecanoyl-[acyl-carrier protein] + Nicotinamide adenine dinucleotide phosphate  (cytosol)
   Genes: fabG [WP_012030865_1] or fabG [WP_012031512_1]

22. 3-hydroxyacyl-[acyl-carrier-protein] dehydratase (n-C14:0) (3HAD140), EC 4.2.1.59
   (R)-3-Hydroxytetradecanoyl-[acyl-carrier protein] → H2O + Trans-Tetradec-2-enoyl-[acyl-carrier protein]  (cytosol)
   Genes: fabA [WP_012030658_1] or fabZ [WP_012031017_1]

23. Enoyl-[acyl-carrier-protein] reductase (NADH) (n-C14:0) (EAR140x), EC 2.3.1.-
   H+ + Nicotinamide adenine dinucleotide - reduced + Trans-Tetradec-2-enoyl-[acyl-carrier protein] → Myristoyl-ACP (n-C14:0ACP) + Nicotinamide adenine dinucleotide  (cytosol)
   Genes: DNO_RS00340 [WP_011927826_1]

24. 3-oxoacyl-[acyl-carrier-protein] synthase (n-C16:0) (3OAS160), EC 2.3.1.86
   H+ + Malonyl-[acyl-carrier protein] + Myristoyl-ACP (n-C14:0ACP) → 3-Oxohexadecanoyl-[acyl-carrier protein] + Acyl carrier protein + CO2  (cytosol)
   Genes: fabB [WP_012030659_1] or DNO_RS05955 [WP_012031510_1] or fabF [WP_012031514_1]

25. 3-oxoacyl-[acyl-carrier-protein] reductase (n-C16:0) (3OAR160), EC 2.3.1.86
   3-Oxohexadecanoyl-[acyl-carrier protein] + H+ + Nicotinamide adenine dinucleotide phosphate - reduced ⇌ R-3-hydroxypalmitoyl-[acyl-carrier protein] + Nicotinamide adenine dinucleotide phosphate  (cytosol)
   Genes: fabG [WP_012030865_1] or fabG [WP_012031512_1]

26. 3-hydroxyacyl-[acyl-carrier-protein] dehydratase (n-C16:0) (3HAD160), EC 4.2.1.59
   R-3-hydroxypalmitoyl-[acyl-carrier protein] → H2O + Trans-Hexadec-2-enoyl-[acyl-carrier protein]  (cytosol)
   Genes: fabA [WP_012030658_1] or fabZ [WP_012031017_1]

27. Enoyl-[acyl-carrier-protein] reductase (NADH) (n-C16:0) (EAR160x), EC 1.3.1.9
   H+ + Nicotinamide adenine dinucleotide - reduced + Trans-Hexadec-2-enoyl-[acyl-carrier protein] → Nicotinamide adenine dinucleotide + Palmitoyl-ACP (n-C16:0ACP)  (cytosol)
   Genes: DNO_RS00340 [WP_011927826_1]

28. 3-oxoacyl-[acyl-carrier-protein] synthase (n-C18:0) (3OAS180), EC 2.3.1.41
   H+ + Malonyl-[acyl-carrier protein] + Palmitoyl-ACP (n-C16:0ACP) → 3-Oxooctadecanoyl-[acyl-carrier protein] + Acyl carrier protein + CO2  (cytosol)
   Genes: fabB [WP_012030659_1] or DNO_RS05955 [WP_012031510_1] or fabF [WP_012031514_1]

29. 3-oxoacyl-[acyl-carrier-protein] reductase (n-C18:0) (3OAR180), EC 1.1.1.100
   3-Oxooctadecanoyl-[acyl-carrier protein] + H+ + Nicotinamide adenine dinucleotide phosphate - reduced ⇌ (R)-3-Hydroxyoctadecanoyl-[acyl-carrier protein] + Nicotinamide adenine dinucleotide phosphate  (cytosol)
   Genes: fabG [WP_012030865_1] or fabG [WP_012031512_1]

30. 3-hydroxyacyl-[acyl-carrier-protein] dehydratase (n-C18:0) (3HAD180), EC 4.2.1.61
   (R)-3-Hydroxyoctadecanoyl-[acyl-carrier protein] → H2O + Trans-octadec-2-enoyl-[acyl-carrier protein]  (cytosol)
   Genes: fabA [WP_012030658_1] or fabZ [WP_012031017_1]

31. Enoyl-[acyl-carrier-protein] reductase (NADH) (n-C18:0) (EAR180x), EC 1.3.1.9
   H+ + Nicotinamide adenine dinucleotide - reduced + Trans-octadec-2-enoyl-[acyl-carrier protein] → Nicotinamide adenine dinucleotide + Octadecanoyl-ACP (n-C18:0ACP)  (cytosol)
   Genes: DNO_RS00340 [WP_011927826_1]

32. Enoyl-[acyl-carrier-protein] reductase (NADPH) (n-C18:0) (EAR180y), EC 1.3.1.10
   H+ + Nicotinamide adenine dinucleotide phosphate - reduced + Trans-octadec-2-enoyl-[acyl-carrier protein] → Nicotinamide adenine dinucleotide phosphate + Octadecanoyl-ACP (n-C18:0ACP)  (cytosol)
   Genes: DNO_RS00340 [WP_011927826_1]

33. Acyl-[acyl-carrier-protein] synthetase (n-C14:0) (AACPS1), EC 6.2.1.20
   Acyl carrier protein + ATP + Tetradecanoate (n-C14:0) → AMP + Myristoyl-ACP (n-C14:0ACP) + Diphosphate  (cytosol)
   Genes: DNO_RS00015 [WP_011927764_1]

34. Acyl-[acyl-carrier-protein] synthetase  (n-C14:1) (AACPS2), EC 6.2.1.20
   Acyl carrier protein + ATP + Tetradecenoate (n-C14:1) → AMP + Diphosphate + Cis-tetradec-7-enoyl-[acyl-carrier protein] (n-C14:1)  (cytosol)
   Genes: DNO_RS00015 [WP_011927764_1]

35. 3-oxoacyl-[acyl-carrier-protein] synthase (n-C16:1) (3OAS161), EC 2.3.1.41
   H+ + Malonyl-[acyl-carrier protein] + Cis-tetradec-7-enoyl-[acyl-carrier protein] (n-C14:1) → 3-oxo-cis-palm-9-eoyl-[acyl-carrier protein] + Acyl carrier protein + CO2  (cytosol)
   Genes: fabB [WP_012030659_1] or DNO_RS05955 [WP_012031510_1] or fabF [WP_012031514_1]

36. 3-oxoacyl-[acyl-carrier-protein] reductase (n-C16:1) (3OAR161), EC 1.1.1.100
   3-oxo-cis-palm-9-eoyl-[acyl-carrier protein] + H+ + Nicotinamide adenine dinucleotide phosphate - reduced → (R)-3-hydroxy-cis-palm-9-eoyl-[acyl-carrier protein] + Nicotinamide adenine dinucleotide phosphate  (cytosol)
   Genes: fabG [WP_012030865_1] or fabG [WP_012031512_1]

37. 3-hydroxyacyl-[acyl-carrier-protein] dehydratase (n-C16:1) (3HAD161), EC 4.2.1.61
   (R)-3-hydroxy-cis-palm-9-eoyl-[acyl-carrier protein] → H2O + Trans-3-cis-9-palmitoleoyl-[acyl-carrier protein]  (cytosol)
   Genes: fabA [WP_012030658_1] or fabZ [WP_012031017_1]

38. Enoyl-[acyl-carrier-protein] reductase (NADH) (n-C16:1) (EAR161x), EC 1.3.1.9
   H+ + Nicotinamide adenine dinucleotide - reduced + Trans-3-cis-9-palmitoleoyl-[acyl-carrier protein] → Cis-hexadec-9-enoyl-[acyl-carrier protein] (n-C16:1) + Nicotinamide adenine dinucleotide  (cytosol)
   Genes: DNO_RS00340 [WP_011927826_1]

39. 3-oxoacyl-[acyl-carrier-protein] synthase (n-C18:1) (3OAS181), EC 2.3.1.179
   H+ + Cis-hexadec-9-enoyl-[acyl-carrier protein] (n-C16:1) + Malonyl-[acyl-carrier protein] → 3-oxo-cis-vacc-11-enoyl-[acyl-carrier protein] + Acyl carrier protein + CO2  (cytosol)
   Genes: fabB [WP_012030659_1] or DNO_RS05955 [WP_012031510_1] or fabF [WP_012031514_1]

40. 3-oxoacyl-[acyl-carrier-protein] reductase (n-C18:1) (3OAR181), EC 1.1.1.100
   3-oxo-cis-vacc-11-enoyl-[acyl-carrier protein] + H+ + Nicotinamide adenine dinucleotide phosphate - reduced → (R)-3-hydroxy-cis-vacc-11-enoyl-[acyl-carrier protein] + Nicotinamide adenine dinucleotide phosphate  (cytosol)
   Genes: fabG [WP_012030865_1] or fabG [WP_012031512_1]

41. 3-hydroxyacyl-[acyl-carrier-protein] dehydratase (n-C18:1) (3HAD181), EC 4.2.1.61
   (R)-3-hydroxy-cis-vacc-11-enoyl-[acyl-carrier protein] → H2O + Trans-3-cis-11-vacceoyl-[acyl-carrier protein]  (cytosol)
   Genes: fabA [WP_012030658_1] or fabZ [WP_012031017_1]

42. Enoyl-[acyl-carrier-protein] reductase (NADH) (n-C18:1) (EAR181x), EC 1.3.1.9
   H+ + Nicotinamide adenine dinucleotide - reduced + Trans-3-cis-11-vacceoyl-[acyl-carrier protein] → Nicotinamide adenine dinucleotide + Cis-octadec-11-enoyl-[acyl-carrier protein] (n-C18:1)  (cytosol)
   Genes: DNO_RS00340 [WP_011927826_1]

43. Enoyl-[acyl-carrier-protein] reductase (NADPH) (n-C18:1) (EAR181y), EC 1.3.1.10
   H+ + Nicotinamide adenine dinucleotide phosphate - reduced + Trans-3-cis-11-vacceoyl-[acyl-carrier protein] → Nicotinamide adenine dinucleotide phosphate + Cis-octadec-11-enoyl-[acyl-carrier protein] (n-C18:1)  (cytosol)
   Genes: DNO_RS00340 [WP_011927826_1]

44. Acyl-[acyl-carrier-protein] synthetase  (n-C16:0) (AACPS3), EC 6.2.1.20
   Acyl carrier protein + ATP + Hexadecanoate (n-C16:0) → AMP + Palmitoyl-ACP (n-C16:0ACP) + Diphosphate  (cytosol)
   Genes: DNO_RS00015 [WP_011927764_1]

45. Acyl-[acyl-carrier-protein] synthetase  (n-C16:1) (AACPS4)
   Acyl carrier protein + ATP + Hexadecenoate (n-C16:1) → AMP + Cis-hexadec-9-enoyl-[acyl-carrier protein] (n-C16:1) + Diphosphate  (cytosol)
   Genes: DNO_RS00015 [WP_011927764_1]

46. Acyl-[acyl-carrier-protein] synthetase  (n-C18:1) (AACPS5)
   Acyl carrier protein + ATP + Octadecenoate (n-C18:1) → AMP + Cis-octadec-11-enoyl-[acyl-carrier protein] (n-C18:1) + Diphosphate  (cytosol)
   Genes: DNO_RS00015 [WP_011927764_1]

47. Acyl-[acyl-carrier-protein] synthetase  (n-C18:0) (AACPS6), EC 6.2.1.20
   Acyl carrier protein + ATP + Octadecanoate (n-C18:0) → AMP + Octadecanoyl-ACP (n-C18:0ACP) + Diphosphate  (cytosol)
   Genes: DNO_RS00015 [WP_011927764_1]

48. Acyl-[acyl-carrier-protein] synthetase  (n-C12:0) (AACPS7), EC 6.2.1.
   Acyl carrier protein + ATP + Dodecanoate (n-C12:0) → AMP + Dodecanoyl-ACP (n-C12:0ACP) + Diphosphate  (cytosol)
   Genes: DNO_RS00015 [WP_011927764_1]

49. Acyl-[acyl-carrier-protein] synthetase  (n-C10:0) (AACPS8), EC 6.2.1.20
   Acyl carrier protein + ATP + Decanoate (n-C10:0) → AMP + Decanoyl-ACP (n-C10:0ACP) + Diphosphate  (cytosol)
   Genes: DNO_RS00015 [WP_011927764_1]

50. Acyl-[acyl-carrier-protein] synthetase  (n-C8:0) (AACPS9), EC 6.2.1.
   Acyl carrier protein + ATP + Octanoate (n-C8:0) → AMP + Octanoyl-ACP (n-C8:0ACP) + Diphosphate  (cytosol)
   Genes: DNO_RS00015 [WP_011927764_1]

51. Fatty-acyl-ACP hydrolase (FA80ACPHi), EC 3.1.2.21
   H2O + Octanoyl-ACP (n-C8:0ACP) → Acyl carrier protein + H+ + Octanoate (n-C8:0)  (cytosol)

52. Enoyl-[acyl-carrier-protein] reductase (NADPH) (n-C16:1) (EAR161y), EC 1.3.1.10
   H+ + Nicotinamide adenine dinucleotide phosphate - reduced + Trans-3-cis-9-palmitoleoyl-[acyl-carrier protein] → Cis-hexadec-9-enoyl-[acyl-carrier protein] (n-C16:1) + Nicotinamide adenine dinucleotide phosphate  (cytosol)
   Genes: DNO_RS00340 [WP_011927826_1]

53. Enoyl-[acyl-carrier-protein] reductase (NADPH) (n-C16:0) (EAR160y), EC 1.3.1.10
   H+ + Nicotinamide adenine dinucleotide phosphate - reduced + Trans-Hexadec-2-enoyl-[acyl-carrier protein] → Nicotinamide adenine dinucleotide phosphate + Palmitoyl-ACP (n-C16:0ACP)  (cytosol)
   Genes: DNO_RS00340 [WP_011927826_1]

54. Enoyl-[acyl-carrier-protein] reductase (NADPH) (n-C14:0) (EAR140y), EC 2.3.1.86
   H+ + Nicotinamide adenine dinucleotide phosphate - reduced + Trans-Tetradec-2-enoyl-[acyl-carrier protein] → Myristoyl-ACP (n-C14:0ACP) + Nicotinamide adenine dinucleotide phosphate  (cytosol)
   Genes: DNO_RS00340 [WP_011927826_1]

55. Enoyl-[acyl-carrier-protein] reductase (NADPH) (n-C12:0) (EAR120y), EC 2.3.1.86
   H+ + Nicotinamide adenine dinucleotide phosphate - reduced + Trans-Dodec-2-enoyl-[acyl-carrier protein] → Dodecanoyl-ACP (n-C12:0ACP) + Nicotinamide adenine dinucleotide phosphate  (cytosol)
   Genes: DNO_RS00340 [WP_011927826_1]

56. Enoyl-[acyl-carrier-protein] reductase (NADPH) (n-C10:0) (EAR100y), EC 2.3.1.86
   H+ + Nicotinamide adenine dinucleotide phosphate - reduced + Trans-Dec-2-enoyl-[acyl-carrier protein] → Decanoyl-ACP (n-C10:0ACP) + Nicotinamide adenine dinucleotide phosphate  (cytosol)
   Genes: DNO_RS00340 [WP_011927826_1]

57. Trans-2-decenoyl-ACP isomerase (T2DECAI)
   Trans-Dec-2-enoyl-[acyl-carrier protein] ⇌ Cis-dec-3-enoyl-[acyl-carrier protein] (n-C10:1)  (cytosol)
   Genes: fabA [WP_012030658_1]

58. 3-oxoacyl-[acyl-carrier-protein] synthase (n-C12:1) (3OAS121), EC 2.3.1.41
   Cis-dec-3-enoyl-[acyl-carrier protein] (n-C10:1) + H+ + Malonyl-[acyl-carrier protein] → 3-oxo-cis-dodec-5-enoyl-[acyl-carrier protein] + Acyl carrier protein + CO2  (cytosol)
   Genes: fabB [WP_012030659_1] or DNO_RS05955 [WP_012031510_1] or fabF [WP_012031514_1]

59. 3-oxoacyl-[acyl-carrier-protein] reductase (n-C12:1) (3OAR121), EC 1.1.1.100
   3-oxo-cis-dodec-5-enoyl-[acyl-carrier protein] + H+ + Nicotinamide adenine dinucleotide phosphate - reduced → (R)-3-hydroxy-cis-dodec-5-enoyl-[acyl-carrier protein] + Nicotinamide adenine dinucleotide phosphate  (cytosol)
   Genes: fabG [WP_012030865_1] or fabG [WP_012031512_1]

60. 3-hydroxyacyl-[acyl-carrier-protein] dehydratase (n-C12:1) (3HAD121), EC 4.2.1.61
   (R)-3-hydroxy-cis-dodec-5-enoyl-[acyl-carrier protein] → H2O + Trans-3-cis-5-dodecenoyl-[acyl-carrier protein]  (cytosol)
   Genes: fabA [WP_012030658_1] or fabZ [WP_012031017_1]

61. Enoyl-[acyl-carrier-protein] reductase (NADH) (n-C12:1) (EAR121x), EC 1.3.1.9
   H+ + Nicotinamide adenine dinucleotide - reduced + Trans-3-cis-5-dodecenoyl-[acyl-carrier protein] → Cis-dodec-5-enoyl-[acyl-carrier protein] (n-C12:1) + Nicotinamide adenine dinucleotide  (cytosol)
   Genes: DNO_RS00340 [WP_011927826_1]

62. 3-oxoacyl-[acyl-carrier-protein] synthase (n-C14:1) (3OAS141), EC 2.3.1.41
   Cis-dodec-5-enoyl-[acyl-carrier protein] (n-C12:1) + H+ + Malonyl-[acyl-carrier protein] → 3-oxo-cis-myristol-7-eoyl-[acyl-carrier protein] + Acyl carrier protein + CO2  (cytosol)
   Genes: fabB [WP_012030659_1] or DNO_RS05955 [WP_012031510_1] or fabF [WP_012031514_1]

63. 3-oxoacyl-[acyl-carrier-protein] reductase (n-C14:1) (3OAR141), EC 1.1.1.100
   3-oxo-cis-myristol-7-eoyl-[acyl-carrier protein] + H+ + Nicotinamide adenine dinucleotide phosphate - reduced → (R)-3-hydroxy-cis-myristol-7-eoyl-[acyl-carrier protein] + Nicotinamide adenine dinucleotide phosphate  (cytosol)
   Genes: fabG [WP_012030865_1] or fabG [WP_012031512_1]

64. 3-hydroxyacyl-[acyl-carrier-protein] dehydratase (n-C14:1) (3HAD141), EC 4.2.1.61
   (R)-3-hydroxy-cis-myristol-7-eoyl-[acyl-carrier protein] → H2O + Trans-3-cis-7-myristoleoyl-[acyl-carrier protein]  (cytosol)
   Genes: fabA [WP_012030658_1] or fabZ [WP_012031017_1]

65. Enoyl-[acyl-carrier-protein] reductase (NADH) (n-C14:1) (EAR141x), EC 1.3.1.9
   H+ + Nicotinamide adenine dinucleotide - reduced + Trans-3-cis-7-myristoleoyl-[acyl-carrier protein] → Nicotinamide adenine dinucleotide + Cis-tetradec-7-enoyl-[acyl-carrier protein] (n-C14:1)  (cytosol)
   Genes: DNO_RS00340 [WP_011927826_1]

66. Enoyl-[acyl-carrier-protein] reductase (NADPH) (n-C14:1) (EAR141y), EC 1.3.1.10
   H+ + Nicotinamide adenine dinucleotide phosphate - reduced + Trans-3-cis-7-myristoleoyl-[acyl-carrier protein] → Nicotinamide adenine dinucleotide phosphate + Cis-tetradec-7-enoyl-[acyl-carrier protein] (n-C14:1)  (cytosol)
   Genes: DNO_RS00340 [WP_011927826_1]

67. Enoyl-[acyl-carrier-protein] reductase (NADPH) (n-C12:1) (EAR121y), EC 1.3.1.10
   H+ + Nicotinamide adenine dinucleotide phosphate - reduced + Trans-3-cis-5-dodecenoyl-[acyl-carrier protein] → Cis-dodec-5-enoyl-[acyl-carrier protein] (n-C12:1) + Nicotinamide adenine dinucleotide phosphate  (cytosol)
   Genes: DNO_RS00340 [WP_011927826_1]

68. Enoyl-[acyl-carrier-protein] reductase (NADPH) (n-C8:0) (EAR80y), EC 2.3.1.86
   H+ + Nicotinamide adenine dinucleotide phosphate - reduced + Trans-Oct-2-enoyl-[acyl-carrier protein] → Nicotinamide adenine dinucleotide phosphate + Octanoyl-ACP (n-C8:0ACP)  (cytosol)
   Genes: DNO_RS00340 [WP_011927826_1]

69. Enoyl-[acyl-carrier-protein] reductase (NADPH) (n-C6:0) (EAR60y), EC 2.3.1.86
   H+ + Nicotinamide adenine dinucleotide phosphate - reduced + Trans-Hex-2-enoyl-[acyl-carrier protein] → Hexanoyl-ACP (n-C6:0ACP) + Nicotinamide adenine dinucleotide phosphate  (cytosol)
   Genes: DNO_RS00340 [WP_011927826_1]

70. Enoyl-[acyl-carrier-protein] reductase (NADPH) (n-C4:0) (EAR40y), EC 2.3.1.86
   But-2-enoyl-[acyl-carrier protein] + H+ + Nicotinamide adenine dinucleotide phosphate - reduced → Butyryl-ACP (n-C4:0ACP) + Nicotinamide adenine dinucleotide phosphate  (cytosol)
   Genes: DNO_RS00340 [WP_011927826_1]

71. D-alanine-D-alanine ligase (reversible) (ALAALAr), EC 6.3.2.4
   2 D-Alanine + ATP ⇌ ADP + D-Alanyl-D-alanine + H+ + Phosphate  (cytosol)
   Genes: DNO_RS04820 [WP_012031292_1]

72. UDP-N-acetylmuramoyl-L-alanyl-D-glutamyl-meso-2,6-diaminopimeloyl-D-alanyl-D-alanine synthetase (UGMDDS), EC 6.3.2.10
   D-Alanyl-D-alanine + ATP + UDP-N-acetylmuramoyl-L-alanyl-D-gamma-glutamyl-meso-2,6-diaminopimelate → ADP + H+ + Phosphate + UDP-N-acetylmuramoyl-L-alanyl-D-glutamyl-meso-2,6-diaminopimeloyl-D-alanyl-D-alanine  (cytosol)
   Genes: DNO_RS04850 [WP_012031298_1]

73. Phospho-N-acetylmuramoyl-pentapeptide-transferase (meso-2,6-diaminopimelate) (PAPPT3), EC 2.7.8.13
   Undecaprenyl phosphate + UDP-N-acetylmuramoyl-L-alanyl-D-glutamyl-meso-2,6-diaminopimeloyl-D-alanyl-D-alanine → Undecaprenyl-diphospho-N-acetylmuramoyl-L-alanyl-D-glutamyl-meso-2,6-diaminopimeloyl-D-alanyl-D-alanine + UMP  (cytosol)
   Genes: mraY [WP_012031297_1]

74. UDP-N-acetylglucosamine-N-acetylmuramyl-(pentapeptide)pyrophosphoryl-undecaprenol N-acetylglucosamine transferase (UAGPT3), EC 2.4.1.227
   UDP-N-acetyl-D-glucosamine + Undecaprenyl-diphospho-N-acetylmuramoyl-L-alanyl-D-glutamyl-meso-2,6-diaminopimeloyl-D-alanyl-D-alanine → H+ + Undecaprenyl-diphospho-N-acetylmuramoyl-(N-acetylglucosamine)-L-ala-D-glu-meso-2,6-diaminopimeloyl-D-ala-D-ala + UDP  (cytosol)
   Genes: murG [WP_012031294_1]

75. Fatty-acid-CoA ligase (decanoate transport via vectoral Co-A coupling) (FACOAL100t2pp)
   ATP [cytosol] + Coenzyme A [cytosol] + Decanoate (n-C10:0) [periplasm] + H+ [periplasm] → AMP [cytosol] + Decanoyl-CoA (n-C10:0CoA) [cytosol] + H+ [cytosol] + Diphosphate [cytosol]
   Genes: WP_012031314.1

76. Fatty-acid-CoA thioesterase (decanoate) (FACOAE100), EC 3.1.2.2
   Decanoyl-CoA (n-C10:0CoA) + H2O → Coenzyme A + Decanoate (n-C10:0) + H+  (cytosol)

77. Fatty-acid-CoA ligase (dodecanoate transport via vectoral Co-A coupling) (FACOAL120t2pp)
   ATP [cytosol] + Coenzyme A [cytosol] + Dodecanoate (n-C12:0) [periplasm] + H+ [periplasm] → AMP [cytosol] + Dodecanoyl-CoA (n-C12:0CoA) [cytosol] + H+ [cytosol] + Diphosphate [cytosol]
   Genes: WP_012031314.1

78. Fatty-acid-CoA ligase (tetradecanoate transport via vectoral Co-A coupling) (FACOAL140t2pp)
   ATP [cytosol] + Coenzyme A [cytosol] + H+ [periplasm] + Tetradecanoate (n-C14:0) [periplasm] → AMP [cytosol] + H+ [cytosol] + Diphosphate [cytosol] + Tetradecanoyl-CoA (n-C14:0CoA) [cytosol]
   Genes: WP_012031314.1

79. Fatty-acid-CoA thioesterase (tetradecanoate) (FACOAE140), EC 3.1.2.2
   H2O + Tetradecanoyl-CoA (n-C14:0CoA) → Coenzyme A + H+ + Tetradecanoate (n-C14:0)  (cytosol)

80. Fatty-acid-CoA ligase (tetradecenoate transport via vectoral Co-A coupling) (FACOAL141t2pp)
   ATP [cytosol] + Coenzyme A [cytosol] + H+ [periplasm] + Tetradecenoate (n-C14:1) [periplasm] → AMP [cytosol] + H+ [cytosol] + Diphosphate [cytosol] + Tetradecenoyl-CoA (n-C14:1CoA) [cytosol]
   Genes: WP_012031314.1

81. Fatty-acid-CoA thioesterase (tetradecenoate) (FACOAE141)
   H2O + Tetradecenoyl-CoA (n-C14:1CoA) → Coenzyme A + H+ + Tetradecenoate (n-C14:1)  (cytosol)

82. Fatty-acid-CoA ligase (hexadecanoate transport via vectoral Co-A coupling) (FACOAL160t2pp)
   ATP [cytosol] + Coenzyme A [cytosol] + H+ [periplasm] + Hexadecanoate (n-C16:0) [periplasm] → AMP [cytosol] + H+ [cytosol] + Palmitoyl-CoA (n-C16:0CoA) [cytosol] + Diphosphate [cytosol]
   Genes: WP_012031314.1

83. Fatty-acid-CoA thioesterase (hexadecanoate) (FACOAE160), EC 3.1.2.22
   H2O + Palmitoyl-CoA (n-C16:0CoA) → Coenzyme A + H+ + Hexadecanoate (n-C16:0)  (cytosol)

84. Fatty-acid-CoA ligase (hexadecenoate transport via vectoral Co-A coupling) (FACOAL161t2pp)
   ATP [cytosol] + Coenzyme A [cytosol] + H+ [periplasm] + Hexadecenoate (n-C16:1) [periplasm] → AMP [cytosol] + H+ [cytosol] + Hexadecenoyl-CoA (n-C16:1CoA) [cytosol] + Diphosphate [cytosol]
   Genes: WP_012031314.1

85. Fatty-acid-CoA thioesterase (hexadecenoate) (FACOAE161)
   H2O + Hexadecenoyl-CoA (n-C16:1CoA) → Coenzyme A + H+ + Hexadecenoate (n-C16:1)  (cytosol)

86. Fatty-acid-CoA ligase (octadecanoate transport via vectoral Co-A coupling) (FACOAL180t2pp)
   ATP [cytosol] + Coenzyme A [cytosol] + H+ [periplasm] + Octadecanoate (n-C18:0) [periplasm] → AMP [cytosol] + H+ [cytosol] + Diphosphate [cytosol] + Stearoyl-CoA (n-C18:0CoA) [cytosol]
   Genes: WP_012031314.1

87. Fatty-acid-CoA ligase (octadecenoate transport via vectoral Co-A coupling) (FACOAL181t2pp)
   ATP [cytosol] + Coenzyme A [cytosol] + H+ [periplasm] + Octadecenoate (n-C18:1) [periplasm] → AMP [cytosol] + H+ [cytosol] + Octadecenoyl-CoA (n-C18:1CoA) [cytosol] + Diphosphate [cytosol]
   Genes: WP_012031314.1

88. Fatty-acid-CoA thioesterase (octadecenoate) (FACOAE181)
   H2O + Octadecenoyl-CoA (n-C18:1CoA) → Coenzyme A + H+ + Octadecenoate (n-C18:1)  (cytosol)

89. Fatty-acid-CoA ligase (hexanoate transport via vectoral Co-A coupling) (FACOAL60t2pp)
   ATP [cytosol] + Coenzyme A [cytosol] + H+ [periplasm] + Hexanoate (n-C6:0) [periplasm] → AMP [cytosol] + H+ [cytosol] + Hexanoyl-CoA (n-C6:0CoA) [cytosol] + Diphosphate [cytosol]
   Genes: WP_012031314.1

90. Fatty-acid-CoA ligase (octanoate transport via vectoral Co-A coupling) (FACOAL80t2pp)
   ATP [cytosol] + Coenzyme A [cytosol] + H+ [periplasm] + Octanoate (n-C8:0) [periplasm] → AMP [cytosol] + H+ [cytosol] + Octanoyl-CoA (n-C8:0CoA) [cytosol] + Diphosphate [cytosol]
   Genes: WP_012031314.1

91. Glucosamine-1-phosphate N-acetyltransferase (G1PACT), EC 2.3.1.157
   Acetyl-CoA + D-Glucosamine 1-phosphate → N-Acetyl-D-glucosamine 1-phosphate + Coenzyme A + H+  (cytosol)
   Genes: glmU [WP_012031444_1]

92. UDP-N-acetylglucosamine diphosphorylase (UAGDP), EC 2.7.7.23
   N-Acetyl-D-glucosamine 1-phosphate + H+ + UTP → Diphosphate + UDP-N-acetyl-D-glucosamine  (cytosol)
   Genes: glmU [WP_012031444_1]

93. UDP-N-acetylglucosamine 1-carboxyvinyltransferase (UAGCVT), EC 2.5.1.7
   Phosphoenolpyruvate + UDP-N-acetyl-D-glucosamine → Phosphate + UDP-N-acetyl-3-O-(1-carboxyvinyl)-D-glucosamine  (cytosol)
   Genes: murA [WP_012031174_1]

94. UDP-N-acetylenolpyruvoylglucosamine reductase (UAPGR), EC 1.3.1.98
   H+ + Nicotinamide adenine dinucleotide phosphate - reduced + UDP-N-acetyl-3-O-(1-carboxyvinyl)-D-glucosamine → Nicotinamide adenine dinucleotide phosphate + UDP-N-acetylmuramate  (cytosol)
   Genes: murB [WP_012030774_1]

95. UDP-N-acetylmuramoyl-L-alanine synthetase (UAMAS), EC 6.3.2.8
   L-Alanine + ATP + UDP-N-acetylmuramate → ADP + H+ + Phosphate + UDP-N-acetylmuramoyl-L-alanine  (cytosol)
   Genes: murC [WP_012031293_1]

96. UDP-N-acetylmuramoyl-L-alanyl-D-glutamate synthetase (UAMAGS), EC 6.3.2.9
   ATP + D-Glutamate + UDP-N-acetylmuramoyl-L-alanine → ADP + H+ + Phosphate + UDP-N-acetylmuramoyl-L-alanyl-D-glutamate  (cytosol)
   Genes: murD [WP_012031296_1]

97. UDP-N-acetylmuramoyl-L-alanyl-D-glutamyl-meso-2,6-diaminopimelate synthetase (UAAGDS), EC 6.3.2.13
   Meso-2,6-Diaminoheptanedioate + ATP + UDP-N-acetylmuramoyl-L-alanyl-D-glutamate → ADP + H+ + Phosphate + UDP-N-acetylmuramoyl-L-alanyl-D-gamma-glutamyl-meso-2,6-diaminopimelate  (cytosol)
   Genes: DNO_RS04855 [WP_012031299_1]

98. Alpha-D-glucose cytidylyltransferase (G1PCTYT), EC 2.7.7.33
   CTP + D-Glucose 1-phosphate + H+ ⇌ Diphosphate + CDP-glucose  (cytosol)

99. CDP glucose 4 6 dehydratase (CDPGLC46DH), EC 4.2.1.45
   CDP-glucose → H2O + CDP-4-dehydro-6-deoxy-D-glucose  (cytosol)

100. CDP 4 dehydro 6 deoxyglucose reductase (CDP4D6DGLCRx)
   H+ + Nicotinamide adenine dinucleotide - reduced + CDP-4-dehydro-6-deoxy-D-glucose → H2O + Nicotinamide adenine dinucleotide + CDP-4-dehydro-3-6-dideoxy-D-glucose  (cytosol)

101. CDP abequose synthase (CDPABEQS)
   H+ + Nicotinamide adenine dinucleotide - reduced + CDP-4-dehydro-3-6-dideoxy-D-glucose → Nicotinamide adenine dinucleotide + CDP-abequose  (cytosol)

102. Abequosyl transferase (UDCPAT)
   CDP-abequose + Undecaprenyl diphosphate galactose-rhamnose-mannose → CDP + H+ + Undecaprenyl diphosphate galactose-rhamnose-mannose-abequose  (cytosol)

103. O-antigen Acetyl-Transferase (OACT)
   Acetyl-CoA + Undecaprenyl diphosphate galactose-rhamnose-mannose-abequose → Coenzyme A + Undecaprenyl diphosphate galactose-rhamnose-mannose-abequose-acetyl  (cytosol)

104. Glucose-1-phosphate thymidylyltransferase (G1PTT), EC 2.7.7.24
   DTTP + D-Glucose 1-phosphate + H+ → DTDPglucose + Diphosphate  (cytosol)

105. DTDPglucose 4,6-dehydratase (TDPGDH), EC 4.2.1.46
   DTDPglucose → DTDP-4-dehydro-6-deoxy-D-glucose + H2O  (cytosol)
   Genes: DNO_RS01635 [WP_012030680_1]

106. DTDP-4-dehydrorhamnose 3,5-epimerase (TDPDRE), EC 5.1.3.13
   DTDP-4-dehydro-6-deoxy-D-glucose → DTDP-4-dehydro-6-deoxy-L-mannose  (cytosol)

107. DTDP-4-dehydrorhamnose reductase (TDPDRR), EC 1.1.1.133
   DTDP-4-dehydro-6-deoxy-L-mannose + H+ + Nicotinamide adenine dinucleotide phosphate - reduced → DTDP-L-rhamnose + Nicotinamide adenine dinucleotide phosphate  (cytosol)

108. Rhamnosyl transferase (UDCPRT)
   DTDP-L-rhamnose + Undecaprenyl diphosphate galactose → DTDP + H+ + Undecaprenyl diphosphate galactose-rhamnose  (cytosol)

109. Mannosyl transferase (UDCPMT)
   GDP-D-mannose + Undecaprenyl diphosphate galactose-rhamnose → GDP + H+ + Undecaprenyl diphosphate galactose-rhamnose-mannose  (cytosol)

110. UTP-glucose-1-phosphate uridylyltransferase (irreversible) (GALUi), EC 2.7.7.9
   D-Glucose 1-phosphate + H+ + UTP → Diphosphate + UDPglucose  (cytosol)
   Genes: galU [WP_012030671_1]

111. Glutamine-fructose-6-phosphate transaminase (GF6PTA), EC 2.6.1.16
   D-Fructose 6-phosphate + L-Glutamine → D-Glucosamine 6-phosphate + L-Glutamate  (cytosol)
   Genes: glmS [WP_012030862_1]

112. Phosphoglucosamine mutase (PGAMT), EC 5.4.2.10
   D-Glucosamine 1-phosphate ⇌ D-Glucosamine 6-phosphate  (cytosol)
   Genes: WP_012031138.1

113. Glutamate racemase (GLUR), EC 5.1.1.3
   D-Glutamate ⇌ L-Glutamate  (cytosol)
   Genes: murI [WP_011927765_1]

114. Myo-inositol 1-phosphatase (MI1PP), EC 3.1.3.25
   H2O + 1D-myo-Inositol 1-phosphate → Myo-Inositol + Phosphate  (cytosol)
   Genes: WP_049752510.1

115. Undecaprenyl-diphosphatase (UDCPDP)
   H2O + Undecaprenyl diphosphate → H+ + Phosphate + Undecaprenyl phosphate  (cytosol)
   Genes: DNO_RS01410 [WP_012030635_1]

116. Undecaprenol-phosphate galactosephosphotransferase (UDCPGT)
   2 H+ + Undecaprenyl phosphate + UDPgalactose → UMP + Undecaprenyl diphosphate galactose  (cytosol)

117. Undecaprenyl-diphosphatase (periplasm) (UDCPDPex)
   H2O + Undecaprenyl diphosphate → H+ + Phosphate + Undecaprenyl phosphate  (extracellular space)
   Genes: DNO_RS01410 [WP_012030635_1]